Pathway: Acarbose and validamycin biosynthesis - Sediminispirochaeta smaragdinae
KEGG pathway ssm00525
Organism: Sediminispirochaeta smaragdinae (Prokaryotes > Bacteria > Spirochaetota > Sediminispirochaeta)
Genes are placed on KEGG's reference pathway by orthology. The organism may not use every step.
Class: Metabolism > Biosynthesis of other secondary metabolites

[Reactions]
D-Glucose 1-phosphate => dTDP-glucose. dTTP + D-Glucose 1-phosphate <=> Diphosphate + dTDP-glucose (R02328, EC 2.7.7.24). Catalysed by glucose-1-phosphate thymidylyltransferase: Spirs_0679.
dTDP-glucose => dTDP-4-oxo-6-deoxy-D-glucose. dTDP-glucose <=> dTDP-4-oxo-6-deoxy-D-glucose + H2O (R06513, EC 4.2.1.46). Catalysed by dTDP-glucose 4,6-dehydratase: Spirs_0682.
